# Base excision repair - Candidatus Wolbachia massiliensis
KEGG pathway wms03410
Organism: Candidatus Wolbachia massiliensis (Prokaryotes > Bacteria > Alphaproteobacteria > Wolbachia)
Derived from the reference map by orthology, which does not show that the pathway is active here.
Only part of this genome's gene assignments is listed here.
Class: Genetic Information Processing > Replication and repair

Base excision repair (BER) is the predominant DNA damage repair pathway for the processing of small base lesions, derived from oxidation and alkylation damages. BER is normally defined as DNA repair initiated by lesion-specific DNA glycosylases and completed by either of the two sub-pathways: short-patch BER where only one nucleotide is replaced and long-patch BER where 2-13 nucleotides are replaced. Each sub-pathway of BER relies on the formation of protein complexes that assemble at the site of the DNA lesion and facilitate repair in a coordinated fashion. This process of complex formation appears to provide an increase in specificity and efficiency to the BER pathway, thereby facilitating the maintenance of genome integrity by preventing the accumulation of highly toxic repair intermediates.

Genes:
* xth (ID128_01980): exodeoxyribonuclease III [K01142; EC 3.1.11.2]
* ligA (ID128_05005): DNA ligase (NAD+) [K01972; EC 6.5.1.2]
* ID128_02220: DNA-3-methyladenine glycosylase [K03652; EC 3.2.2.21]
* recJ (ID128_00030): single-stranded-DNA-specific exonuclease [K07462; EC 3.1.-.-]
* mutM (ID128_02715): formamidopyrimidine-DNA glycosylase [K10563; EC 3.2.2.23, 4.2.99.18]
* nth (ID128_01830): endonuclease III [K10773; EC 3.2.2.-, 4.2.99.18]
